A KEGG organism pathway
Organism: Ursus arctos (brown bear) (Eukaryotes > Animals > Mammals > Carnivora)
The steps and any description are KEGG's general ones. This genome's genes are matched to them by orthology.

[Reaction sequence 1 (genes listed for only part of it)]
(1) D-Glucose 1-phosphate => UDP-glucose. UTP + D-Glucose 1-phosphate <=> Diphosphate + UDP-glucose (R00289, EC 2.7.7.9). Catalysed by UTP--glucose-1-phosphate uridylyltransferase: UGP2 (113245016).
(2) UDP-glucose => Amylose. UDP-glucose + Amylose <=> UDP + Amylose (R00292, EC 2.4.1.11). Catalysed by glycogen synthase: GYS2 (113257808), GYS1 (113243320); glycogenin: GYG1 (113254042), 113240781, 130541812.
(3) From the substrate of step 1: D-Glucose 1-phosphate => ADP-glucose. Reaction R00948. No gene is listed for this step.
(4) ADP-glucose => Amylose. Reaction R02421. No gene is listed for this step.
(5) Amylose <=> Starch (R02110, EC 2.4.1.18). Catalysed by 1,4-alpha-glucan branching enzyme: GBE1 (113247670).

[Reaction sequence 2]
(1) Starch => D-Glucose 1-phosphate. Starch + Orthophosphate <=> Amylose + D-Glucose 1-phosphate (R02111, EC 2.4.1.1). Catalysed by glycogen phosphorylase: PYGM (113244160), PYGL (113266218); glycogen debranching enzyme: AGL (113254363).
(2) D-Glucose 1-phosphate <=> D-Glucose 6-phosphate (R08639, EC 5.4.2.2). Catalysed by phosphoglucomutase: PGM1 (113254583).

[Further reactions]
  D-Glucose => D-Glucose 6-phosphate. ATP + D-Glucose <=> ADP + D-Glucose 6-phosphate (R00299, EC 2.7.1.1, 2.7.1.2). Catalysed by hexokinase: HKDC1 (113259127), HK1 (113259128), HK2 (113243430), HK3 (113264133); glucokinase: GCK (113257909).
  D-Glucose 6-phosphate => D-Glucose. D-Glucose 6-phosphate + H2O <=> D-Glucose + Orthophosphate (R00303, EC 3.1.3.9). Catalysed by glucose-6-phosphatase: G6PC3 (113265366), G6PC1 (113265393), G6PC2 (113249088).
  alpha,alpha-Trehalose => D-Glucose. alpha,alpha-Trehalose + H2O <=> 2 D-Glucose (R00010, EC 3.2.1.28). Catalysed by alpha,alpha-trehalase: TREH (113259988).
  D-Glucose 6-phosphate <=> D-Fructose 6-phosphate (R00771, EC 5.3.1.9). Catalysed by glucose-6-phosphate isomerase: GPI (113244741).
  D-Glucose 1-phosphate => alpha-D-Glucose 1,6-bisphosphate. 3-Phospho-D-glyceroyl phosphate + D-Glucose 1-phosphate <=> 3-Phospho-D-glycerate + alpha-D-Glucose 1,6-bisphosphate (R01660, EC 2.7.1.106). Catalysed by glucose-1,6-bisphosphate synthase: PGM2L1 (113269311).
  Cellobiose => D-Glucose. Cellobiose + H2O <=> 2 D-Glucose (R00306, EC 3.2.1.21). Catalysed by beta-glucosidase: 113266744.
  Cellodextrin => Cellobiose + D-Glucose. Cellodextrin + (n-2) H2O <=> (n-2) D-Glucose + Cellobiose (R02887, EC 3.2.1.21). Catalysed by beta-glucosidase: 113266744.
  Starch => D-Glucose. Starch + H2O <=> D-Glucose + Starch (R01790, EC 3.2.1.3). Catalysed by maltase-glucoamylase: MGAM (113265231).
  Starch <=> Dextrin + Maltose (R02112, EC 3.2.1.1). Catalysed by alpha-amylase: 113254331, 125281766, 125281767, 125280882, 125282219, 125280880, 125281362, 130543919, 130544070.
  Maltose => D-Glucose. Maltose + H2O <=> 2 D-Glucose (R00028, EC 3.2.1.20). Catalysed by maltase-glucoamylase: MGAM; lysosomal alpha-glucosidase: GAA (113244540); neutral alpha-glucosidase C: GANC (113241991).
  Dextrin => D-Glucose. Dextrin + H2O <=> D-Glucose + Dextrin (R01791, EC 3.2.1.10, 3.2.1.3). Catalysed by sucrase-isomaltase: SI (113254160); maltase-glucoamylase: MGAM.
  Maltodextrin => Maltose. Maltodextrin + H2O <=> Maltose (R11262, EC 3.2.1.1). Catalysed by alpha-amylase: 113254331, 125281766, 125281767, 125280882, 125282219, 125280880, 125281362, 130543919, 130544070.
  UDP-glucose => D-Glucose 1-phosphate. UDP-glucose + H2O <=> UMP + D-Glucose 1-phosphate (R00287, EC 3.6.1.9). Catalysed by ectonucleotide pyrophosphatase/phosphodiesterase family member 1/3: ENPP3 (113259449), ENPP1 (113259450).
  Sucrose => D-Glucose + D-Fructose. Sucrose + H2O <=> D-Fructose + D-Glucose (R00801, EC 3.2.1.10, 3.2.1.20, 3.2.1.48). Catalysed by sucrase-isomaltase: SI; maltase-glucoamylase: MGAM; lysosomal alpha-glucosidase: GAA; neutral alpha-glucosidase C: GANC.
  D-Fructose => D-Fructose 6-phosphate. ATP + D-Fructose <=> ADP + D-Fructose 6-phosphate (R00760, EC 2.7.1.1). Catalysed by hexokinase: HKDC1, HK1, HK2, HK3.
  Isomaltose => D-Glucose. Isomaltose + H2O <=> alpha-D-Glucose + D-Glucose (R01718, EC 3.2.1.10). Catalysed by sucrase-isomaltase: SI.
  beta-D-Glucoside => D-Glucose. beta-D-Glucoside + H2O <=> D-Glucose + ROH (R03527, EC 3.2.1.21). Catalysed by beta-glucosidase: 113266744.

[Other genes on the map]
  PGM2 (113262400): phosphopentomutase [K15779; EC 5.4.2.2, 5.4.2.7]

[Compounds on the reference map, across all species]
UDP-glucose; D-Glucose; D-Fructose 6-phosphate; Sucrose; D-Glucose 6-phosphate; D-Fructose; D-Glucose 1-phosphate; Cellobiose; Maltose; Isomaltose; Starch; Dextran; GDP-glucose; ADP-glucose; CDP-glucose; beta-D-Glucose 1-phosphate; alpha,alpha'-Trehalose 6-phosphate; Amylose; Dextrin; Cellulose; beta-D-Glucoside; 1,3-beta-D-Glucan; Cyclomaltodextrin; alpha,alpha-Trehalose; alpha-D-Glucose 1,6-bisphosphate; Levanbiose; Cellodextrin; Maltodextrin; Sucrose 6'-phosphate; Maltose 6'-phosphate; (2,1-beta-D-Fructosyl)n; 6-Phospho-beta-D-glucosyl-(1,4)-D-glucose; 3-Ketosucrose; Levan; 1-alpha-D-[(1->4)-alpha-D-Glucosyl](n-1)-alpha-D-glucopyranoside; Sucrose 6-phosphate; alpha-Maltose 1-phosphate

This pathway is Starch and sucrose metabolism - Ursus arctos (brown bear).
KEGG pathway uah00500
Class: Metabolism > Carbohydrate metabolism

[Modules complete in this genome]
  Glycogen degradation, glycogen => glucose-6P (M00855)
  Glycogen biosynthesis, glucose-1P => glycogen/starch (M00854)

[Related pathways]
  Glycolysis / Gluconeogenesis; Amino sugar and nucleotide sugar metabolism
